Organism: Glycomyces paridis. Proteins placed by automatic annotation (unreviewed entries).

Member: glucuronate isomerase (EC 5.3.1.12). Genes: uxaC (E9998_02710, A0A4S8PKN4)
  D-glucuronate = D-fructuronate [RHEA:13049]

Pathway: pentose and glucuronate interconversion (carbohydrate metabolism) in Glycomyces paridis.
